A KEGG organism pathway
Organism: Actinosynnema mirum (Prokaryotes > Bacteria > Actinomycetota > Actinosynnema)
Projected from a reference pathway through KEGG orthologs, so not all of it need apply to this organism.

## Interactions and regulation (reference wiring, genes placed by orthology)
  Key: -> activation, -| inhibition, => induced expression, =| repressed expression, --- binding, -+- dissociation, ..> indirect effect, -/- lost interaction, ... state change.
  Amir_6133 [MMAB] -> Cob(II)alamin (binding/association)
  Cobamide coenzyme -> Amir_6418 [MUT]/Amir_6419 [MUT]
  Cobamide coenzyme --- Amir_6417 [MMAA]
  Amir_6417 [MMAA] --- Amir_6418 [MUT]/Amir_6419 [MUT]

## Genes
  Amir_2211: 5-methyltetrahydrofolate--homocysteine methyltransferase [K00548; EC 2.1.1.13]
  Amir_6133: ATP/cobalamin adenosyltransferase [K00798; EC 2.5.1.17]
  Amir_6418: methylmalonyl-CoA mutase [K01847; EC 5.4.99.2]
  Amir_6419: methylmalonyl-CoA mutase [K01847; EC 5.4.99.2]
  Amir_6417: GTPase [K07588; EC 3.6.5.-]

Name of this pathway: Cobalamin transport and metabolism - Actinosynnema mirum
KEGG pathway ami04980
Class: Organismal Systems > Digestive system
